tRNA modification in Natrinema J7-2

Genome GCF_000281695.1 (Euryarchaeota); 35 of 67 orthologous groups present.

- DusA, tRNA-dihydrouridine synthase (COG0042; EC 1.3.1.91): NJ7G_RS03290 (WP_014863130.1, 253 aa)
- MiaB, tRNA A37 methylthiotransferase MiaB (COG0621; EC 2.8.4.3): NJ7G_RS17660 (WP_014865780.1, 417 aa)
- TsaC, tRNA A37 threonylcarbamoyladenosine synthetase subunit TsaC/SUA5/YrdC (COG0009; EC 2.7.7.87): NJ7G_RS02105 (WP_014862915.1, 195 aa)
- TsaD, tRNA A37 threonylcarbamoyltransferase TsaD (COG0533; EC 2.3.1.234): NJ7G_RS09425 (WP_014864263.1, 543 aa)
- Bud32, tRNA A37 threonylcarbamoyltransferase component Bud32 (COG3642): NJ7G_RS09425 (WP_014864263.1, 543 aa), NJ7G_RS15255 (WP_008457864.1, 269 aa)
- Pcc1, tRNA A37 threonylcarbamoyladenosine modification (KEOPS) complex,  Pcc1 subunit (COG2892): NJ7G_RS13295 (WP_008458617.1, 88 aa)
- Trm11, tRNA G10 N-methylase Trm11 (COG1041; EC 2.1.1.214): NJ7G_RS02480 (WP_049888477.1, 373 aa)
- MnmE, tRNA U34 5-carboxymethylaminomethyl modifying GTPase MnmE/TrmE (COG0486): NJ7G_RS01985 (WP_007110040.1, 212 aa)
- QueC, 7-cyano-7-deazaguanine synthase (queuosine biosynthesis) (COG0603; EC 6.3.4.20): NJ7G_RS15195 (WP_008457883.1, 244 aa)
- QueD, 6-pyruvoyl-tetrahydropterin synthase (COG0720; EC 4.1.2.50): NJ7G_RS02680 (WP_008455893.1, 125 aa), NJ7G_RS15205 (WP_014865331.1, 155 aa)
- QueE, 7-carboxy-7-deazaguanine synthase NrdG/QueE (COG0602; EC:4.3.99.3): NJ7G_RS15200 (WP_008457881.1, 264 aa)
- CCA1, tRNA nucleotidyltransferase (CCA-adding enzyme) (COG1746; EC 2.7.7.72): NJ7G_RS03045 (WP_014863086.1, 481 aa)
- Cgi121, tRNA threonylcarbamoyladenosine modification (KEOPS) complex,  Cgi121 subunit (COG1617): NJ7G_RS01775 (WP_014862855.1, 168 aa)
- Gcd14, tRNA A58 N-methylase Trm61 (COG2519; EC 2.1.1.220): NJ7G_RS17070 (WP_014865673.1, 266 aa)
- Pus10, tRNA U54 and U55 pseudouridine synthase Pus10 (COG1258; EC 5.4.99.25): NJ7G_RS16900 (WP_014865641.1, 449 aa)
- SEN2, tRNA splicing endonuclease subunit SEN34 (COG1676; EC 4.6.1.16): NJ7G_RS00275 (WP_008455766.1, 358 aa)
- TadA, tRNA(Arg) A34 adenosine deaminase TadA (COG0590; EC 3.5.4.33): NJ7G_RS16575 (WP_049888576.1, 152 aa)
- Tgt, Queuine/archaeosine tRNA-ribosyltransferase (COG0343; EC 2.4.2.29): NJ7G_RS16635 (WP_014865596.1, 491 aa)
- TiaS, tRNA(Ile2) C34 agmatinyltransferase TiaS (COG1571; EC 6.3.4.22): NJ7G_RS05705 (WP_049888155.1, 435 aa)
- TilS, tRNA(Ile)-lysidine synthase TilS/MesJ or tRNA-C32 2-thiocytidine synthase TtcA (COG0037; EC 6.3.4.19;EC 2.8.1.-): NJ7G_RS08940 (WP_049888239.1, 319 aa)
- TmcA, tRNA(Met) C34 N-acetyltransferase TmcA (COG1444; EC 2.3.1.193): NJ7G_RS04915 (WP_014863425.1, 762 aa)
- Trm4, tRNA-C34 or C48 C5-methylase Trm4/Trm9 (COG0144; EC:2.1.1.229;EC 2.1.1.-): NJ7G_RS03860 (WP_014863237.1, 302 aa)
- Trm5, tRNA-G37 N-methylase Trm5 (COG2520; EC 2.1.1.228): NJ7G_RS01470 (WP_014862797.1, 415 aa), NJ7G_RS07495 (WP_014863891.1, 330 aa)
- Trm7, tRNA-C32/G34 (ribose-2'-O)-methylase Trm7 (COG0293; EC 2.1.1.205): NJ7G_RS02615 (WP_014863009.1, 257 aa)
- TrmJ, tRNA-C32,U32 (ribose-2'-O)-methylase TrmJ or a related methyltransferase (COG0565; EC 2.1.1.200): NJ7G_RS12460 (WP_008458292.1, 253 aa)
- CmoB, tRNA-U34 carboxymethyltransferase CmoB (COG0500; EC 2.5.1.-): NJ7G_RS02670 (WP_014863021.1, 307 aa), NJ7G_RS15505 (WP_014865383.1, 241 aa)
- CmoM, tRNA-U34 5-carboxymethoxyuridine methylase CmoM (COG2227; EC:2.1.1.-): NJ7G_RS11955 (WP_014864751.1, 207 aa)
- TrmR, tRNA 5-hydroxyU34 O-methylase TrmR/YrrM (COG4122; EC 2.1.1.-): NJ7G_RS11340 (WP_014864653.1, 247 aa), NJ7G_RS13965 (WP_008458977.1, 222 aa)
- TrmY, tRNA pseudouridine-54 N-methylase (COG1901; EC 2.1.1.257): NJ7G_RS16865 (WP_014865636.1, 200 aa)
- Trm1, tRNA-G26 N,N-dimethylase Trm1 (COG1867; EC 2.1.1.216): NJ7G_RS07085 (WP_014863816.1, 371 aa)
- TruA, tRNA-U38,U39,U40 pseudouridine synthase TruA (COG0101; EC 5.4.99.12): NJ7G_RS11735 (WP_014864712.1, 287 aa)
- TruB, tRNA-U55 pseudouridine synthase TruB (COG0130; EC 5.4.99.25): NJ7G_RS08490 (WP_014864113.1, 302 aa)
- TruD, tRNA(Glu) U13 pseudouridine synthase TruD (COG0585; EC 5.4.99.27): NJ7G_RS13345 (WP_014864985.1, 459 aa)
- Tyw1, Wyosine [tRNA(Phe)-imidazoG37] synthetase (COG0731; EC 4.1.3.44): NJ7G_RS07240 (WP_014863845.1, 342 aa)
- , Predicted subunit of tRNA(5-methylaminomethyl-2-thiouridylate) methyltransferase (COG2117): NJ7G_RS11015 (WP_014864585.1, 196 aa)
Not found in this genome: MiaA (COG0324), MiaE (COG4445), TsaB (COG1214), TsaE (COG0802), TcdA (COG1179), TrmB (COG0220), TrmD (COG0336), MnmA (COG0482), MnmC (COG4121), MnmG (COG0445), PcnB (COG0617), QueA (COG0809), QueFC (COG0780), QueG (COG1600), SelU (COG2603), SpoU (COG0566), Tan1 (COG1818), RluF (COG1187), Thg1 (COG4021), TmcAL (COG1323), Trl1 (COG5324), TrmA (COG2265), TrmFO (COG1206), Dcm (COG0270), TapT (COG1187), TrmK (COG2384), TrmL (COG0219), TrmN6 (COG4123), TrmO (COG1720), Trm10 (COG2419), Trm14 (COG0116), Tyw3 (COG1590)
